S-adenosyl-L-methionine biosynthesis in Aquimarina intermedia

Class: Amino-acid biosynthesis. Proteins placed by automatic annotation (unreviewed entries).

Sub-pathway: S-adenosyl-L-methionine from L-methionine
Step 1 of 1: methionine adenosyltransferase (EC 2.5.1.6). Genes: metK (BD809_102123, A0A5S5CBM4)
  L-methionine + ATP + H2O = S-adenosyl-L-methionine + phosphate + diphosphate [RHEA:21080]
